MapMan bin: Cell cycle organisation > mitosis and meiosis > chromosome segregation > centromere assembly and maintenance
Species: Spirodela polyrhiza
Database: MapMan bin assignment (PLAZA 5.0)
Identifier: 13.3.2.2
Parent bin: Cell cycle organisation > mitosis and meiosis > chromosome segregation
Child terms with annotated genes: Cell cycle organisation > mitosis and meiosis > chromosome segregation > centromere assembly and maintenance > chromosome passenger complex (CPC) (4); Cell cycle organisation > mitosis and meiosis > chromosome segregation > centromere assembly and maintenance > centromere maintenance factor (GIP) (1)

Cell cycle organisation > mitosis and meiosis > chromosome segregation > centromere assembly and maintenance > chromosome passenger complex (CPC) (4):
Spipo11G0045200 Spipo12G0016800 Spipo8G0017900 Spipo8G0018200

Cell cycle organisation > mitosis and meiosis > chromosome segregation > centromere assembly and maintenance > centromere maintenance factor (GIP) (1):
- Spipo28G0013800
